Tyrosine metabolism - Pseudorhodobacter turbinis
KEGG pathway pseb00350
Organism: Pseudorhodobacter turbinis (Prokaryotes > Bacteria > Alphaproteobacteria > Pseudorhodobacter)
The steps and any description are KEGG's general ones. This genome's genes are matched to them by orthology.
Class: Metabolism > Amino acid metabolism

Reactions
* L-Tyrosine <=> 3-(4-Hydroxyphenyl)pyruvate. L-Tyrosine + 2-Oxoglutarate <=> 3-(4-Hydroxyphenyl)pyruvate + L-Glutamate (R00734, EC 2.6.1.1, 2.6.1.9). Catalysed by aspartate aminotransferase: EOK75_12325, EOK75_09045, EOK75_19735; aspartate aminotransferase: EOK75_11500; histidinol-phosphate aminotransferase: EOK75_11885, EOK75_14160.
* 3-Fumarylpyruvate => Pyruvate + Fumarate. 3-Fumarylpyruvate + H2O <=> Fumarate + Pyruvate (R01085, EC 3.7.1.20). Catalysed by fumarylpyruvate hydrolase: EOK75_11735.
* 2,4-Dihydroxyhept-2-enedioate => Succinate semialdehyde. Succinate semialdehyde + Pyruvate <=> 2,4-Dihydroxyhept-2-enedioate (R01647, EC 4.1.2.52). Catalysed by 4-hydroxy-2-oxoheptanedioate aldolase: EOK75_19060.
* Succinate semialdehyde => Succinate. Succinate semialdehyde + NAD+ + H2O <=> Succinate + NADH + H+ (R00713, EC 1.2.1.16). Catalysed by succinate-semialdehyde dehydrogenase / glutarate-semialdehyde dehydrogenase: EOK75_15950, EOK75_11635.
* Succinate semialdehyde => Succinate. Succinate semialdehyde + NADP+ + H2O <=> Succinate + NADPH + H+ (R00714, EC 1.2.1.16, 1.2.1.79). Catalysed by succinate-semialdehyde dehydrogenase / glutarate-semialdehyde dehydrogenase: EOK75_15950, EOK75_11635.
* 3,4-Dihydroxyphenylethyleneglycol <=> 3,4-Dihydroxymandelaldehyde. 3,4-Dihydroxyphenylethyleneglycol + NAD+ <=> 3,4-Dihydroxymandelaldehyde + NADH + H+ (R04880, EC 1.1.1.1). Catalysed by S-(hydroxymethyl)glutathione dehydrogenase / alcohol dehydrogenase: EOK75_15560, EOK75_07340.
